A KEGG organism pathway
Organism: Kitasatospora purpeofusca (Prokaryotes > Bacteria > Actinomycetota > Kitasatospora)
Genes are placed on KEGG's reference pathway by orthology. The organism may not use every step.
Only part of this genome's gene assignments is listed here.

Reactions
Glutathione => Glutathione disulfide. Hydrogen peroxide + 2 Glutathione <=> Glutathione disulfide + 2 H2O (R00274, EC 1.11.1.9). Catalysed by glutathione peroxidase: ACFCLZ_03605.
Glutathione => Cys-Gly + L-Glutamate. Glutathione + H2O <=> Cys-Gly + L-Glutamate (R00494, EC 3.4.19.13). Catalysed by gamma-glutamyltranspeptidase / glutathione hydrolase: ggt (ACFCLZ_31175).
Cys-Gly => Glycine + L-Cysteine. Cys-Gly + H2O <=> L-Cysteine + Glycine (R00899, EC 3.4.11.2). Catalysed by aminopeptidase N: pepN (ACFCLZ_13530), pepN (ACFCLZ_26645), pepN (ACFCLZ_36225).
Glutathione + L-Amino acid => (5-L-Glutamyl)-L-amino acid + Cys-Gly. Glutathione + L-Amino acid <=> Cys-Gly + (5-L-Glutamyl)-L-amino acid (R01262, EC 2.3.2.2). Catalysed by gamma-glutamyltranspeptidase / glutathione hydrolase: ggt.
R-S-Glutathione => R-S-Cysteinylglycine + L-Glutamate. R-S-Glutathione + H2O <=> R-S-Cysteinylglycine + L-Glutamate (R03916, EC 2.3.2.2). Catalysed by gamma-glutamyltranspeptidase / glutathione hydrolase: ggt.
R-S-Cysteinylglycine => S-Substituted L-cysteine + Glycine. R-S-Cysteinylglycine + H2O <=> S-Substituted L-cysteine + Glycine (R04951, EC 3.4.11.2). Catalysed by aminopeptidase N: pepN.
NADP+ => NADPH. Isocitrate + NADP+ <=> 2-Oxoglutarate + CO2 + NADPH + H+ (R00267, EC 1.1.1.42). Catalysed by isocitrate dehydrogenase: ACFCLZ_33225.
NADP+ => NADPH. 6-Phospho-D-gluconate + NADP+ <=> D-Ribulose 5-phosphate + CO2 + NADPH + H+ (R01528, EC 1.1.1.44). Catalysed by 6-phosphogluconate dehydrogenase: gndA (ACFCLZ_05205), gnd (ACFCLZ_19380).

The pathway described above: Glutathione metabolism - Kitasatospora purpeofusca
KEGG pathway kpur00480
Class: Metabolism > Metabolism of other amino acids
